Organism: Oryza alta
Source: MapMan bin assignment (PLAZA 5.0)

Protein factor (6):
GWHGAZTO007301 GWHGAZTO009320 GWHGAZTO009321 GWHGAZTO059655 GWHGAZTO061638 GWHGAZTO061639

Protein factor (2):
GWHGAZTO032817, GWHGAZTO081854

Protein factor (2):
GWHGAZTO017580, GWHGAZTO069274

Regulator (4):
GWHGAZTO006554, GWHGAZTO040780, GWHGAZTO053683, GWHGAZTO058876

Accessory protein activities (19):
GWHGAZTO001114, GWHGAZTO003215, GWHGAZTO009085, GWHGAZTO019427, GWHGAZTO022734, GWHGAZTO022735, GWHGAZTO027567, GWHGAZTO028962, GWHGAZTO029409, GWHGAZTO043666, GWHGAZTO048309, GWHGAZTO048512, GWHGAZTO055591, GWHGAZTO061430, GWHGAZTO071049, GWHGAZTO077424, GWHGAZTO091182, GWHGAZTO094898, GWHGAZTO095078

MapMan bin: RNA processing > pre-mRNA splicing > U2-type-intron-specific major spliceosome > U1 small nuclear ribonucleoprotein particle (snRNP)
Identifier: 16.2.1.1
Parent bin: RNA processing > pre-mRNA splicing > U2-type-intron-specific major spliceosome
Child terms with annotated genes: RNA processing > pre-mRNA splicing > U2-type-intron-specific major spliceosome > U1 small nuclear ribonucleoprotein particle (snRNP) > protein factor (U1-70K) (6); RNA processing > pre-mRNA splicing > U2-type-intron-specific major spliceosome > U1 small nuclear ribonucleoprotein particle (snRNP) > protein factor (U1A) (2); RNA processing > pre-mRNA splicing > U2-type-intron-specific major spliceosome > U1 small nuclear ribonucleoprotein particle (snRNP) > protein factor (U1C) (2); RNA processing > pre-mRNA splicing > U2-type-intron-specific major spliceosome > U1 small nuclear ribonucleoprotein particle (snRNP) > pre-mRNA splicing regulator (DDX5) (4); RNA processing > pre-mRNA splicing > U2-type-intron-specific major spliceosome > U1 small nuclear ribonucleoprotein particle (snRNP) > accessory protein activities (19)
